Nucleotide Salvage Pathway in Pacificibacter marinus DSM 25228
Subsystem of EMBL GEMs Pacificibacter marinus DSM 25228, a genome-scale metabolic model of Pacificibacter marinus DSM 25228. It holds 100 reactions and 55 genes.
The model file names no subsystems; reactions are grouped by the subsystem or pathway that their identifiers have in BiGG, VMH, KEGG or MetaCyc, so a group may be only a fragment of its pathway.

- 2',3'-Cyclic UMP + H2O => 3'-UMP + H+ in the periplasm. 2',3'-cyclic-nucleotide phosphodiesterase (UMP) (periplasm) (EC 3.1.4.16), encoded by WP_085848312.1.
- 3'-UMP + H2O => Phosphate + Uridine in the periplasm. 3'-nucleotidase (UMP) (periplasm) (EC 3.1.3.6), encoded by WP_085848312.1.
- 2',3'-Cyclic CMP + H2O => 3'-cmp + H+ in the periplasm. 2',3'-cyclic-nucleotide phosphodiesterase (CMP) (periplasm) (EC 3.1.4.16), encoded by WP_085848312.1.
- 3'-cmp + H2O => Cytidine + Phosphate in the periplasm. 3'-nucleotidase (CMP) (periplasm) (EC 3.1.3.6), encoded by WP_085848312.1.
- 2',3'-Cyclic AMP + H2O => 3'-AMP + H+ in the periplasm. 2',3'-cyclic-nucleotide phosphodiesterase (AMP) (periplasm) (EC 3.1.4.16), encoded by WP_085848312.1.
- 3'-AMP + H2O => Adenosine + Phosphate in the periplasm. 3'-nucleotidase (AMP) (periplasm) (EC 3.1.3.6), encoded by WP_085848312.1.
- 2',3'-Cyclic GMP + H2O => 3'-GMP + H+ in the periplasm. 2',3'-cyclic-nucleotide phosphodiesterase (GMP) (periplasm) (EC 3.1.4.16), encoded by WP_085848312.1.
- 3'-GMP + H2O => Guanosine + Phosphate in the periplasm. 3'-nucleotidase (GMP) (periplasm) (EC 3.1.3.6), encoded by WP_085848312.1.
- AMP + ATP <=> 2 ADP in the cytosol. Adenylate kinase (EC 2.7.4.3), encoded by WP_085848252.1.
- AMP + GTP <=> ADP + GDP in the cytosol. Adentylate kinase (GTP) (EC 2.7.4.4), encoded by WP_085848252.1.
- ATP => CAMP + Diphosphate in the cytosol. Adenylate cyclase (EC 4.6.1.1), no gene assigned.
- CAMP + H2O => AMP + H+ in the cytosol. 3',5'-cyclic-nucleotide phosphodiesterase (EC 3.1.4.53), encoded by WP_085847161.1 or WP_085848271.1.
- AMP + H2O => Adenine + Alpha-D-Ribose 5-phosphate in the cytosol. AMP nucleosidase (EC 3.2.2.4), encoded by WP_085850232.1.
- Adenine + H+ + H2O => Hypoxanthine + Ammonium in the cytosol. Adenine deaminase (EC 3.5.4.2), encoded by WP_085847228.1 or WP_085847664.1.
- H2O + Hypoxanthine + NAD+ => H+ + NADH + Xanthine in the cytosol. Hypoxanthine dehydrogenase (EC 1.17.1.4), encoded by WP_085847778.1 or WP_085850007.1 or WP_085850008.1 or (WP_085848577.1 and WP_085848950.1).
- Phosphate + Xanthosine <=> Alpha-D-Ribose 1-phosphate + Xanthine in the cytosol. Purine-nucleoside phosphorylase (Xanthosine) (EC 2.4.2.1), encoded by WP_085848491.1.
- Adenosine + Phosphate <=> Adenine + Alpha-D-Ribose 1-phosphate in the cytosol. Purine-nucleoside phosphorylase (Adenosine) (EC 2.4.2.1), encoded by WP_085848491.1.
- Adenine + 5-Phospho-alpha-D-ribose 1-diphosphate => AMP + Diphosphate in the cytosol. Adenine phosphoribosyltransferase (EC 2.4.2.8), encoded by WP_085847343.1.
- Deoxyadenosine + Phosphate <=> 2-Deoxy-D-ribose 1-phosphate + Adenine in the cytosol. Purine-nucleoside phosphorylase (Deoxyadenosine) (EC 2.4.2.1), encoded by WP_085848491.1.
- Deoxyuridine + Phosphate <=> 2-Deoxy-D-ribose 1-phosphate + Uracil in the cytosol. Deoxyuridine phosphorylase (EC 2.4.2.4), encoded by WP_085847115.1 or WP_085848491.1.
- Deoxyguanosine + Phosphate <=> 2-Deoxy-D-ribose 1-phosphate + Guanine in the cytosol. Purine-nucleoside phosphorylase (Deoxyguanosine) (EC 2.4.2.4), encoded by WP_085848491.1.
- Deoxyinosine + Phosphate <=> 2-Deoxy-D-ribose 1-phosphate + Hypoxanthine in the cytosol. Purine-nucleoside phosphorylase (Deoxyinosine) (EC 2.4.2.4), encoded by WP_085848491.1.
- Phosphate + Thymidine <=> 2-Deoxy-D-ribose 1-phosphate + Thymine in the cytosol. Thymidine phosphorylase (EC 2.4.2.4), encoded by WP_085847115.1.
- Hypoxanthine + 5-Phospho-alpha-D-ribose 1-diphosphate => IMP + Diphosphate in the cytosol. Hypoxanthine phosphoribosyltransferase (Hypoxanthine) (EC 2.4.2.8), encoded by WP_085849603.1 or WP_085849627.1.
- Inosine + Phosphate <=> Hypoxanthine + Alpha-D-Ribose 1-phosphate in the cytosol. Purine-nucleoside phosphorylase (Inosine) (EC 2.4.2.15), encoded by WP_085848491.1.
- Guanosine + Phosphate <=> Guanine + Alpha-D-Ribose 1-phosphate in the cytosol. Purine-nucleoside phosphorylase (Guanosine) (EC 2.4.2.15), encoded by WP_085848491.1.
- Guanine + H+ + H2O => Ammonium + Xanthine in the cytosol. Guanine deaminase (EC 3.5.4.3), encoded by WP_085849161.1.
- H2O + NAD+ + Xanthine => H+ + NADH + Urate in the cytosol. Xanthine dehydrogenase (EC 1.17.1.4), encoded by WP_085847778.1 or WP_085850007.1 or WP_085850008.1 or (WP_085848577.1 and WP_085848950.1).
- 5-Phospho-alpha-D-ribose 1-diphosphate + Xanthine => Diphosphate + Xanthosine 5'-phosphate in the cytosol. Xanthine phosphoribosyltransferase (EC 2.4.2.8), encoded by WP_085849603.1.
- H2O + Xanthosine 5'-phosphate => Phosphate + Xanthosine in the cytosol. 5'-nucleotidase (XMP) (EC 3.1.3.5), encoded by WP_085848312.1.
- H2O + Xanthosine => D-Ribose + Xanthine in the cytosol. Xanthosine hydrolase (EC 3.2.2.1), encoded by WP_085847226.1 or WP_085847838.1.
- Guanine + 5-Phospho-alpha-D-ribose 1-diphosphate => GMP + Diphosphate in the cytosol. Guanine phosphoribosyltransferase (EC 2.4.2.8), encoded by WP_085847343.1 or WP_085849603.1 or WP_085849627.1.
- ATP + GMP <=> ADP + GDP in the cytosol. Guanylate kinase (GMP:ATP) (EC 2.7.4.8), encoded by WP_085849862.1.
- GMP + H2O => Guanosine + Phosphate in the cytosol. 5'-nucleotidase (GMP) (EC 3.1.3.5), encoded by WP_085848312.1.
- 5-Phospho-alpha-D-ribose 1-diphosphate + Uracil => Diphosphate + UMP in the cytosol. Uracil phosphoribosyltransferase (EC 2.4.2.9), encoded by WP_085847118.1.
- H2O + UMP => Phosphate + Uridine in the cytosol. 5'-nucleotidase (UMP) (EC 3.1.3.5), encoded by WP_085848312.1.
- ATP + Uridine => ADP + H+ + UMP in the cytosol. Uridine kinase  ATPUridine (EC 2.7.1.48), encoded by WP_085850081.1.
- ATP + UMP <=> ADP + UDP in the cytosol. UMP kinase (EC 2.7.4.4), encoded by WP_085850472.1.
- GTP + Uridine => GDP + H+ + UMP in the cytosol. Uridine kinase (GTP:Uridine) (EC 2.7.1.48), encoded by WP_085850081.1.
- ATP + H+ + H2O => ITP + Ammonium in the cytosol. ATP amine hydrolysis (spontaneous) (EC 3.5.4.18), spontaneous (no gene).
- AMP + ITP <=> ADP + IDP in the cytosol. Adentylate kinase (ITP), encoded by WP_085848252.1.
- H2O + ITP => H+ + IDP + Phosphate in the cytosol. Nucleoside-triphosphatase (ITP) (EC 3.6.1.5), encoded by WP_085848311.1.
- H2O + ITP => H+ + IMP + Diphosphate in the cytosol. Nucleoside triphosphate pyrophosphorylase (itp) (EC 3.6.1.8), encoded by WP_085849738.1.
- Cytosine + H+ + H2O => Ammonium + Uracil in the cytosol. Cytosine deaminase (EC 3.5.4.1), encoded by WP_085847217.1 or WP_085849179.1.
- 2 GTP => 2 Diphosphate + Cyclic diguanosine monophosphate in the cytosol. Diguanylate cyclase, encoded by WP_085847633.1 or WP_085848271.1 or WP_085849027.1 or WP_085849124.1 or WP_085849128.1 or WP_085849415.1 or WP_085849470.1 or WP_085850405.1 or WP_085850511.1 or WP_085850512.1.
- GTP + H+ + H2O => Ammonium + XTP in the cytosol. GTP amine hydrolysis (spontaneous), spontaneous (no gene).
- H2O + XTP => H+ + Diphosphate + Xanthosine 5'-phosphate in the cytosol. Nucleoside triphosphate pyrophosphorylase (xtp) (EC 3.6.1.66), encoded by WP_085849738.1.
- H2O + 5-Phosphoguanylyl(3->5)guanosine => 2 GMP + H+ in the cytosol. Linear diguanylate phosphodiesterase, no gene assigned.
- ATP + GDP <=> ADP + GTP in the cytosol. Nucleoside-diphosphate kinase (ATP:GDP) (EC 2.7.4.6), encoded by WP_085847611.1 or WP_085848252.1.
- ATP + UDP <=> ADP + UTP in the cytosol. Nucleoside-diphosphate kinase (ATP:UDP) (EC 2.7.4.6), encoded by WP_085847611.1 or WP_085848252.1.
- H2O + UTP => H+ + Diphosphate + UMP in the cytosol. Nucleoside triphosphate pyrophosphorylase (utp) (EC 3.6.1.8), encoded by WP_085849819.1.
- ATP + H+ + Nicotinate D-ribonucleotide <=> Deamino-NAD+ + Diphosphate in the cytosol. Nicotinate-nucleotide adenylyltransferase (EC 2.7.7.18), encoded by WP_085848748.1.
- CMP + H2O => Cytidine + Phosphate in the cytosol. 5'-nucleotidase (CMP) (EC 3.1.3.91), encoded by WP_085848312.1.
- Cytidine + H+ + H2O => Ammonium + Uridine in the cytosol. Cytidine deaminase (EC 3.5.4.5), encoded by WP_085847114.1.
- ATP + Cytidine => ADP + CMP + H+ in the cytosol. ATP:cytidine 5'-phosphotransferase (EC 2.7.1.48), encoded by WP_085850081.1.
- Cytidine + GTP => CMP + GDP + H+ in the cytosol. Cytidine kinase (GTP) (EC 2.7.1.48), encoded by WP_085850081.1.
- AMP + H2O => Adenosine + Phosphate in the cytosol. 5'-nucleotidase (AMP) (EC 3.1.3.5), encoded by WP_085848312.1.
- Adenosine + H+ + H2O => Inosine + Ammonium in the cytosol. Adenosine deaminase (EC 3.5.4.4), encoded by WP_085847117.1.
- H2O + Inosine => Hypoxanthine + D-Ribose in the cytosol. Inosine hydrolase (EC 3.2.2.8), encoded by WP_085847226.1 or WP_085847838.1.
- Adenosine + ATP => ADP + AMP + H+ in the cytosol. Adenosine kinase (EC 2.7.1.74), encoded by WP_085848252.1.
- GTP + H2O => GDP + H+ + Phosphate in the cytosol. Nucleoside-triphosphatase (GTP) (EC 3.6.5.6), encoded by WP_085848311.1.
- GTP + H2O => GMP + H+ + Diphosphate in the cytosol. Nucleoside triphosphate pyrophosphorylase (gtp) (EC 3.6.1.8), encoded by WP_085849766.1 or WP_085849819.1.
- ATP + H2O => AMP + H+ + Diphosphate in the cytosol. Nucleoside triphosphate pyrophosphorylase (atp) (EC 3.6.1.8), encoded by WP_085849819.1.
- ADP + Reduced thioredoxin => DADP + H2O + Oxidized thioredoxin in the cytosol. Ribonucleoside-diphosphate reductase (ADP) (EC 1.17.4.1), encoded by WP_085848595.1 or WP_085848723.1 or WP_085849599.1 or WP_085849716.1.
- ATP + DAMP <=> ADP + DADP in the cytosol. Deoxyadenylate kinase (EC 2.7.4.3), encoded by WP_085848252.1 or WP_085849750.1.
- ATP + DADP <=> ADP + DATP in the cytosol. Nucleoside-diphosphate kinase (ATP:dADP) (EC 2.7.4.6), encoded by WP_085847611.1 or WP_085848252.1.
- DATP + H+ + H2O => DITP + Ammonium in the cytosol. DATP amine hydrolysis (spontaneous), spontaneous (no gene).
- DITP + H2O => DIMP + H+ + Diphosphate in the cytosol. Nucleoside triphosphate pyrophosphorylase (ditp) (EC 3.6.1.66), encoded by WP_085849738.1.
- DIMP + H2O => Deoxyinosine + Phosphate in the cytosol. 5'-nucleotidase (dIMP), encoded by WP_085849952.1.
- DATP + H2O => DAMP + H+ + Diphosphate in the cytosol. Nucleoside triphosphate pyrophosphorylase (datp) (EC 3.6.1.19), encoded by WP_085849819.1.
- DAMP + H2O => Deoxyadenosine + Phosphate in the cytosol. 5'-nucleotidase (dAMP) (EC 3.1.3.89), encoded by WP_085848312.1 or WP_085849952.1.
- Deoxyadenosine + H+ + H2O => Deoxyinosine + Ammonium in the cytosol. Deoxyadenosine deaminase (EC 3.5.4.4), encoded by WP_085847117.1.
- GDP + Reduced thioredoxin => DGDP + H2O + Oxidized thioredoxin in the cytosol. Ribonucleoside-diphosphate reductase (GDP) (EC 1.17.4.1), encoded by WP_085848595.1 or WP_085848723.1 or WP_085849599.1 or WP_085849716.1.
- ATP + DGMP <=> ADP + DGDP in the cytosol. Deoxyguanylate kinase (dGMP:ATP) (EC 2.7.4.8), encoded by WP_085849862.1.
- ATP + DGDP <=> ADP + DGTP in the cytosol. Nucleoside-diphosphate kinase (ATP:dGDP) (EC 2.7.4.6), encoded by WP_085847611.1 or WP_085848252.1.
- DGTP + H2O => DGMP + H+ + Diphosphate in the cytosol. Nucleoside triphosphate pyrophosphorylase (dgtp) (EC 3.6.1.19), encoded by WP_085849766.1 or WP_085849819.1.
- DGMP + H2O => Deoxyguanosine + Phosphate in the cytosol. 5'-nucleotidase (dGMP) (EC 3.1.3.89), encoded by WP_085848312.1 or WP_085849952.1.
- DGTP + H2O => Deoxyguanosine + Inorganic triphosphate in the cytosol. Nucleoside triphosphate tripolyhydrolase (EC 3.1.5.1), encoded by WP_085847641.1.
- Reduced thioredoxin + UDP => DUDP + H2O + Oxidized thioredoxin in the cytosol. Ribonucleoside-diphosphate reductase (UDP) (EC 1.17.4.1), encoded by WP_085848595.1 or WP_085848723.1 or WP_085849599.1 or WP_085849716.1.
- ATP + DUDP <=> ADP + DUTP in the cytosol. Nucleoside-diphosphate kinase (ATP:dUDP) (EC 2.7.4.6), encoded by WP_085847611.1 or WP_085848252.1.
- DUTP + H2O => DUMP + H+ + Diphosphate in the cytosol. DUTP diphosphatase (EC 3.6.1.23), encoded by WP_085848530.1.
- DUMP + H2O => Deoxyuridine + Phosphate in the cytosol. 5'-nucleotidase (dUMP) (EC 3.1.3.89), encoded by WP_085848312.1 or WP_085849952.1.
- ATP + Deoxyuridine => ADP + DUMP + H+ in the cytosol. Deoxyuridine kinase (ATP:Deoxyuridine) (EC 2.7.1.21), encoded by WP_085847065.1.
- DUMP + 5,10-Methylenetetrahydrofolate => 7,8-Dihydrofolate + DTMP in the cytosol. Thymidylate synthase (EC 2.1.1.45), encoded by WP_085849395.1.
- ATP + DTMP <=> ADP + DTDP in the cytosol. DTMP kinase (EC 2.7.4.9), encoded by WP_085849571.1.
- ATP + DTDP <=> ADP + DTTP in the cytosol. Nucleoside-diphosphate kinase (ATP:dTDP) (EC 2.7.4.6), encoded by WP_085847611.1 or WP_085848252.1.
- DTTP + H2O => DTMP + H+ + Diphosphate in the cytosol. Nucleoside triphosphate pyrophosphorylase (dttp) (EC 3.6.1.19), encoded by WP_085849819.1.
- DTMP + H2O => Phosphate + Thymidine in the cytosol. 5'-nucleotidase (dTMP) (EC 3.1.3.89), encoded by WP_085848312.1 or WP_085849952.1.
- ATP + Thymidine => ADP + DTMP + H+ in the cytosol. Thymidine kinase (ATP:thymidine) (EC 2.7.1.21), encoded by WP_085847065.1.
- ATP + DUMP <=> ADP + DUDP in the cytosol. Uridylate kinase (dUMP) (EC 2.7.4.9), encoded by WP_085849571.1 or WP_085850472.1.
- DCTP + H+ + H2O => DUTP + Ammonium in the cytosol. DCTP deaminase (EC 3.5.4.13), encoded by WP_085847632.1.
- Deoxycytidine + H+ + H2O => Deoxyuridine + Ammonium in the cytosol. Deoxycytidine deaminase (EC 3.5.4.5), encoded by WP_085847114.1.
- ATP + CDP <=> ADP + CTP in the cytosol. Nucleoside-diphosphate kinase (ATP:CDP) (EC 2.7.4.6), encoded by WP_085847611.1 or WP_085848252.1.
- CTP + H2O => CDP + H+ + Phosphate in the cytosol. Nucleoside-triphosphatase (CTP) (EC 3.6.1.5), encoded by WP_085848311.1.
- CDP + Reduced thioredoxin => DCDP + H2O + Oxidized thioredoxin in the cytosol. Ribonucleoside-diphosphate reductase (CDP) (EC 1.17.4.1), encoded by WP_085848595.1 or WP_085848723.1 or WP_085849599.1 or WP_085849716.1.
- ATP + DCDP <=> ADP + DCTP in the cytosol. Nucleoside-diphosphate kinase (ATP:dCDP) (EC 2.7.4.6), encoded by WP_085847611.1 or WP_085848252.1.
- DCTP + H2O => DCMP + H+ + Diphosphate in the cytosol. Nucleoside triphosphate pyrophosphorylase (dctp) (EC 3.6.1.65), encoded by WP_085849766.1 or WP_085849819.1.
- DCMP + H2O => Deoxycytidine + Phosphate in the cytosol. 5'-nucleotidase (dCMP) (EC 3.1.3.89), encoded by WP_085848312.1 or WP_085849952.1.
- CTP + H2O => CMP + H+ + Diphosphate in the cytosol. Nucleoside triphosphate pyrophosphorylase (ctp) (EC 3.6.1.8), encoded by WP_085849766.1 or WP_085849819.1.
- CTP + Flavodoxin (reduced) - obsolete => DCTP + H2O + Flavodoxin (oxidized) - obsolete in the cytosol. Ribonucleoside-triphosphate reductase (CTP) (flavodoxin), no gene assigned.